A KEGG organism pathway
Organism: Thermogladius calderae (Prokaryotes > Archaea > Thermoproteota > Thermogladius)
The steps and any description are KEGG's general ones. This genome's genes are matched to them by orthology.

Reaction sequence 1 (genes listed for only part of it)
(1) Acetyl-CoA <=> Acetoacetyl-CoA. 2 Acetyl-CoA <=> CoA + Acetoacetyl-CoA (R00238, EC 2.3.1.9). Catalysed by acetyl-CoA C-acetyltransferase: TCELL_0934.
(2) Acetoacetyl-CoA + Acetyl-CoA => (S)-3-Hydroxy-3-methylglutaryl-CoA. (S)-3-Hydroxy-3-methylglutaryl-CoA + CoA <=> Acetyl-CoA + H2O + Acetoacetyl-CoA (R01978, EC 2.3.3.10). Catalysed by hydroxymethylglutaryl-CoA synthase: TCELL_1160.
(3) (S)-3-Hydroxy-3-methylglutaryl-CoA <=> (R)-Mevalonate. (R)-Mevalonate + CoA + 2 NAD+ <=> (S)-3-Hydroxy-3-methylglutaryl-CoA + 2 NADH + 2 H+ (R02081, EC 1.1.1.88). Catalysed by hydroxymethylglutaryl-CoA reductase: TCELL_1351.
(4) (R)-Mevalonate => (R)-5-Phosphomevalonate. ATP + (R)-Mevalonate <=> ADP + (R)-5-Phosphomevalonate (R02245, EC 2.7.1.36). Catalysed by mevalonate kinase: TCELL_1359.
(5) (R)-5-Phosphomevalonate => trans-Anhydromevalonate 5-phosphate. (R)-5-Phosphomevalonate <=> trans-Anhydromevalonate 5-phosphate + H2O (R12894, EC 4.2.1.182). Catalysed by phosphomecalonate degydratase small subunit: TCELL_0122; phosphomecalonate degydratase large subunit: TCELL_0123.
(6) trans-Anhydromevalonate 5-phosphate => Isopentenyl phosphate. trans-Anhydromevalonate 5-phosphate <=> Isopentenyl phosphate + CO2 (R12895, EC 4.1.1.126). Catalysed by flavin prenyltransferase: TCELL_0162; anhydromevalonate phosphate decarboxylase: TCELL_0126.
(7) From the product of step 3: (R)-Mevalonate => (R)-Mevalonate 3-phosphate. Reaction R10779. No gene is listed for this step.
(8) (R)-Mevalonate 3-phosphate => (R)-Mevalonate 3,5-bisphosphate. Reaction R10780. No gene is listed for this step.
(9) (R)-Mevalonate 3,5-bisphosphate => Isopentenyl phosphate. Reaction R10781. No gene is listed for this step.
(10) Isopentenyl phosphate => Isopentenyl diphosphate. ATP + Isopentenyl phosphate <=> ADP + Isopentenyl diphosphate (R10093, EC 2.7.4.26). Catalysed by isopentenyl phosphate kinase: TCELL_0752.
(11) Isopentenyl diphosphate <=> Dimethylallyl diphosphate (R01123, EC 5.3.3.2). Catalysed by isopentenyl-diphosphate Delta-isomerase: TCELL_0537.

Reaction sequence 2
(1) Dimethylallyl diphosphate + Isopentenyl diphosphate => Geranyl diphosphate. Dimethylallyl diphosphate + Isopentenyl diphosphate <=> Diphosphate + Geranyl diphosphate (R01658, EC 2.5.1.1). Catalysed by geranylgeranyl diphosphate synthase, type I: TCELL_0741.
(2) Geranyl diphosphate + Isopentenyl diphosphate => trans,trans-Farnesyl diphosphate. Geranyl diphosphate + Isopentenyl diphosphate <=> Diphosphate + trans,trans-Farnesyl diphosphate (R02003, EC 2.5.1.10). Catalysed by geranylgeranyl diphosphate synthase, type I: TCELL_0741.
(3) trans,trans-Farnesyl diphosphate + Isopentenyl diphosphate => Geranylgeranyl diphosphate. trans,trans-Farnesyl diphosphate + Isopentenyl diphosphate <=> Diphosphate + Geranylgeranyl diphosphate (R02061, EC 2.5.1.29). Catalysed by geranylgeranyl diphosphate synthase, type I: TCELL_0741.

Further reactions
- Geranylgeranyl diphosphate => tritrans,heptacis-Undecaprenyl diphosphate. Geranylgeranyl diphosphate + 7 Isopentenyl diphosphate <=> 7 Diphosphate + tritrans,heptacis-Undecaprenyl diphosphate (R09730, EC 2.5.1.89). Catalysed by tritrans,polycis-undecaprenyl-diphosphate synthase [geranylgeranyl-diphosphate specific]: TCELL_0064.

This pathway is Terpenoid backbone biosynthesis - Thermogladius calderae.
KEGG pathway thg00900
Class: Metabolism > Metabolism of terpenoids and polyketides

Terpenoids, also known as isoprenoids, are a large class of natural products consisting of isoprene (C5) units. There are two biosynthetic pathways, the mevalonate pathway and the non-mevalonate pathway or the MEP/DOXP pathway, for the terpenoid building blocks: isopentenyl diphosphate (IPP) and dimethylallyl diphosphate (DMAPP). The action of prenyltransferases then generates higher-order building blocks: geranyl diphosphate (GPP), farsenyl diphosphate (FPP), and geranylgeranyl diphosphate (GGPP), which are the precursors of monoterpenoids (C10), sesquiterpenoids (C15), and diterpenoids (C20), respectively. Condensation of these building blocks gives rise to the precursors of sterols (C30) and carotenoids (C40). The MEP/DOXP pathway is absent in higher animals and fungi, but in green plants the MEP/DOXP and mevalonate pathways co-exist in separate cellular compartments. The MEP/DOXP pathway, operating in the plastids, is responsible for the formation of essential oil monoterpenes and linalyl acetate, some sesquiterpenes, diterpenes, and carotenoids and phytol. The mevalonate pathway, operating in the cytosol, gives rise to triterpenes, sterols, and most sesquiterpenes.

Modules complete in this genome
- C10-C20 isoprenoid biosynthesis, bacteria (M00364)
- C10-C20 isoprenoid biosynthesis, archaea (M00365)
- C5 isoprenoid biosynthesis, mevalonate pathway, archaea (M00849)
